MapMan bin: RNA processing > ribonuclease activities > RNA-dependent RNase P complex > component RPP25/POP6 or RPP20/POP7
Species: Ceratophyllum demersum
Database: MapMan bin assignment (PLAZA 5.0)
Identifier: 16.6.3.6
Parent bin: RNA processing > ribonuclease activities > RNA-dependent RNase P complex

Genes assigned to this bin (4):
CDE01G0746, CDE02G0132, CDE02G0977, CDE04G2416
